A KEGG organism pathway
Organism: Mycobacterium adipatum (Prokaryotes > Bacteria > Actinomycetota > Mycobacterium)
Genes are placed on KEGG's reference pathway by orthology. The organism may not use every step.
Only part of this genome's gene assignments is listed here.

[Genes]
* A7U43_15105: accessory Sec system translocase SecA2 [K03070; EC 7.4.2.8]
* A7U43_22950: preprotein translocase subunit SecA [K03070; EC 7.4.2.8]
* A7U43_20010: signal recognition particle protein [K03106; EC 3.6.5.4]
* A7U43_18140: preprotein translocase subunit YajC [K03210]

This pathway is Bacterial secretion system - Mycobacterium adipatum.
KEGG pathway madi03070
Class: Environmental Information Processing > Membrane transport
